Organism: Oryza sativa ssp. japonica
Source: MapMan bin assignment (PLAZA 5.0)

Genes assigned to this bin (1):
- LOC4337557 (tubulin-folding cofactor E)

MapMan bin: Cytoskeleton organisation > actin and tubulin folding > post-CCT Tubulin folding pathway > TFC tubulin folding cofactors > cofactor (TFC-E)
Identifier: 20.3.3.1.5
Parent bin: Cytoskeleton organisation > actin and tubulin folding > post-CCT Tubulin folding pathway > TFC tubulin folding cofactors
